A KEGG organism pathway
Organism: Deinococcus proteolyticus (Prokaryotes > Bacteria > Deinococcota > Deinococcus)
Genes are placed on KEGG's reference pathway by orthology. The organism may not use every step.

[Reactions]
  3-Oxo-OPC8-CoA => OPC6-CoA. OPC6-CoA + Acetyl-CoA <=> CoA + 3-Oxo-OPC8-CoA (R07891, EC 2.3.1.16). Catalysed by acetyl-CoA acyltransferase: Deipr_0459.
  3-Oxo-OPC6-CoA => OPC4-CoA. OPC4-CoA + Acetyl-CoA <=> CoA + 3-Oxo-OPC6-CoA (R07895, EC 2.3.1.16). Catalysed by acetyl-CoA acyltransferase: Deipr_0459.
  3-Oxo-OPC4-CoA => (+)-7-Isojasmonic acid CoA. (+)-7-Isojasmonic acid CoA + Acetyl-CoA <=> CoA + 3-Oxo-OPC4-CoA (R07899, EC 2.3.1.16). Catalysed by acetyl-CoA acyltransferase: Deipr_0459.

The pathway described above: alpha-Linolenic acid metabolism - Deinococcus proteolyticus
KEGG pathway dpt00592
Class: Metabolism > Lipid metabolism
